A KEGG organism pathway
Organism: Ornithorhynchus anatinus (platypus) (Eukaryotes > Animals > Mammals > Monotremata)
The steps and any description are KEGG's general ones. This genome's genes are matched to them by orthology.

## Interactions and regulation (reference wiring, genes placed by orthology)
  SP1 binds ZBTB17.
  CEBPA induces expression of PER2.
  LYL1 binds TCF3.
  SPI1 induces expression of CD14, ITGAM and 100093395 [FCGR1A].
  RXRG/100074625 [RXRA]/114811257 [RXRA] binds PPARG.
  SIN3A binds NCOR1.
  NFKBIZ binds NFKB1/RELA/100081469 [NFKB1].

## Genes
  HPGD (100089678): 15-hydroxyprostaglandin dehydrogenase [NAD(+)] [K00069; EC 1.1.1.141]
  FUT8 (100087301): alpha-(1,6)-fucosyltransferase isoform X1 [K00717; EC 2.4.1.68]
  100089222: alpha-(1 [K00717; EC 2.4.1.68]
  791113: neutrophil elastase [K01327; EC 3.4.21.37]
  PLAT (100078960): plasminogen activator, tissue [K01343; EC 3.4.21.68]
  PLAU (100079618): urokinase-type plasminogen activator-like [K01348; EC 3.4.21.73]
  100079691: granzyme B(G,H)-like isoform X1 [K01353; EC 3.4.21.79]
  100082304: duodenase-1-like [K01353; EC 3.4.21.79]
  GZMB (791103): granzyme B (granzyme 2, cytotoxic T-lymphocyte-associated serine esterase 1) [K01353; EC 3.4.21.79]
  100077197: stromelysin-1-like [K01394; EC 3.4.24.17]
  WNT16 (100077974): protein Wnt-16-like [K01558]
  BAX (114814649): apoptosis regulator BAX isoform X1 [K02159]
  BCL2A1 (100076556): bcl-2-related protein A1-like [K02162]
  CDK9 (100091817): cyclin-dependent kinase 9 [K02211; EC 2.7.11.22, 2.7.11.23]
  100081469: nuclear factor NF-kappa-B p105 subunit-like [K02580]
  NFKB1 (100083819): nuclear factor NF-kappa-B p105 subunit-like [K02580]
  NGFR (100091625): tumor necrosis factor receptor superfamily member 16-like [K02583]
  114816147: tumor necrosis factor receptor superfamily member 16 [K02583]
  PER2 (100074740): period circadian protein homolog 2 isoform X1 [K02633]
  CD40 (114806068): tumor necrosis factor receptor superfamily member 5 [K03160]
  TRAF1 (100681677): TNF receptor-associated factor 1-like [K03172]
  103167743: high affinity nerve growth factor receptor [K03176; EC 2.7.10.1]
  ETV6 (100092457): ETS translocation variant 6/7 [K03211]
  ETV7 (100093103): ETS translocation variant 6/7 [K03211]
  POLK (100077423): polymerase (DNA directed) kappa [K03511; EC 2.7.7.7]
  PDGFA (100081033): platelet-derived growth factor subunit A-like [K04359]
  PDGFB (100085757): platelet-derived growth factor subunit B-like [K04359]
  ELK4 (100075154): ELK4, ETS-domain protein (SRF accessory protein 1) [K04376]
  MYC (100079391): myc proto-oncogene protein-like [K04377]
  IL1R2 (100084042): interleukin-1 receptor type 2-like [K04387]
  TGFBR2 (100076965): transforming growth factor, beta receptor II (70/80kDa) [K04388; EC 2.7.11.30]
  CD14 (100682230): monocyte differentiation antigen CD14-like [K04391]
  GADD45A (100081893): growth arrest and DNA damage-inducible protein GADD45 alpha-like [K04402]
  100090762: growth arrest and DNA damage-inducible protein GADD45 beta-like [K04402]
  TP53 (100092821): cellular tumor antigen p53 [K04451]
  DDIT3 (103167225): DNA damage-inducible transcript 3 protein [K04452]
  MAX (100084460): uncharacterized LOC100084460 [K04453]
  MEF2C (100079500): myocyte enhancer factor 2C [K04454]
  BCL2L1 (107546921): bcl-2-like protein 1 [K04570]
  NCOR1 (100076684): nuclear receptor corepressor 1 isoform X3 [K04650]
  SMAD1 (100079987): mothers against decapentaplegic homolog 1-like [K04676]
  SP1 (114814764): transcription factor Sp1 [K04684]
  ATM (100078971): ataxia telangiectasia mutated [K04728; EC 2.7.11.1]
  RELA (100074633): transcription factor p65-like [K04735]
  IL2RB (100092851): interleukin-2 receptor subunit beta-like [K05069]
  IGF1R (100077556): insulin-like growth factor 1 receptor-like [K05087; EC 2.7.10.1]
  CSF1R (100079755): macrophage colony-stimulating factor 1 receptor [K05090; EC 2.7.10.1]
  FLT3 (100090467): fms-related tyrosine kinase 3 [K05092; EC 2.7.10.1]
  FLT1 (100090501): fms-related tyrosine kinase 1 (vascular endothelial growth factor/vascular permeability factor receptor) [K05096; EC 2.7.10.1]
  100090796: vascular endothelial growth factor receptor kdr-like [K05096; EC 2.7.10.1]
  MET (100079345): met proto-oncogene (hepatocyte growth factor receptor) [K05099; EC 2.7.10.1]
  GRIA3 (100079680): glutamate receptor, ionotropic, AMPA 3 [K05199]
  103168722: defensin-A3 isoform X2 [K05230]
  IL6 (100083298): interleukin-6-like [K05405]
  CD86 (100086970): T-lymphocyte activation antigen CD86-like [K05413]
  100681142: uncharacterized LOC100681142 [K05427]
  IGF1 (100075905): insulin-like growth factor I-like [K05459]
  PTK2 (100076789): PTK2 protein tyrosine kinase 2 [K05725; EC 2.7.10.2]
  PTCRA (100077645): pre T-cell antigen receptor alpha-like [K06056]
  HDAC1 (100078158): histone deacetylase 1 isoform X1 [K06067; EC 3.5.1.98]
  100081366: histone deacetylase 1-like [K06067; EC 3.5.1.98]
  HDAC2 (100093591): histone deacetylase 2-like [K06067; EC 3.5.1.98]
  ITGAM (100085462): integrin, alpha M (complement component 3 receptor 3 subunit) [K06461]
  100093395: high affinity immunoglobulin gamma Fc receptor I-like [K06498]
  PROM1 (100084810): prominin-1 precursor [K06532]
  103171467: prominin-1-A-like isoform X1 [K06532]
  TSPAN7 (100082670): tetraspanin-7 isoform X1 [K06571]
  ITGB7 (100087765): integrin beta-7 isoform X1 [K06590]
  CDKN2C (114805449): cyclin-dependent kinase inhibitor 2C [K06622]
  CDKN1B (100090228): cyclin-dependent kinase inhibitor 1B [K06624]
  CDKN1A (114813305): cyclin-dependent kinase inhibitor 1 [K06625]
  CCNA1 (100080719): cyclin-A1-like [K06627]
  CCNA2 (100082357): cyclin-A2-like [K06627]
  MDM2 (100080712): E3 ubiquitin-protein ligase Mdm2-like [K06643; EC 2.3.2.27]
  100078549: uncharacterized LOC100078549 [K06856]
  100091720: ig heavy chain V-III region VH26-like [K06856]
  103166634: immunoglobulin heavy chain [K06856]
  FOXO1 (100082288): forkhead box protein O1-like [K07201]
  HHEX (114810021): homeobox protein HEX [K08024]
  RUNX1 (100082553): runt-related transcription factor 1 isoform X1 [K08367]
  100074625: retinoic acid receptor RXR-alpha-like [K08524]
  114811257: retinoic acid receptor RXR-alpha-like [K08524]
  RXRG (114817203): retinoic acid receptor RXR-gamma [K08526]
  RARA (100092826): retinoic acid receptor alpha isoform X1 [K08527]
  PPARG (100080852): peroxisome proliferator-activated receptor gamma [K08530]
  NR4A3 (100075565): nuclear receptor subfamily 4 group A member 3 [K08559]
  CDK14 (100085783): cyclin-dependent kinase 14 isoform X1 [K08821; EC 2.7.11.22]
  BMP2K (100075176): BMP-2-inducible protein kinase [K08854; EC 2.7.11.1]
  MAF (103166486): transcription factor Maf [K09035]
  ATF1 (100078805): activating transcription factor 1 [K09053]
  CEBPA (100078506): CCAAT/enhancer-binding protein alpha [K09055]
  TCF3 (100091463): transcription factor E2-alpha [K09063]
  TFE3 (100076328): transcription factor E3 [K09105]
  MYCN (100086701): N-myc proto-oncogene protein [K09109]
  KMT2A (100086068): LOW QUALITY PROTEIN: histone-lysine N-methyltransferase 2A [K09186; EC 2.1.1.354]
  WT1 (100075190): Wilms tumor protein 1 [K09234]
  REL (100081576): proto-oncogene c-Rel [K09254]
  RUNX2 (100080409): runt-related transcription factor 2 [K09278]
  114807400: high mobility group protein HMGI-C-like [K09283]
  HMGA2 (114816405): high mobility group protein HMGI-C [K09283]
  PAX8 (100092700): paired box protein Pax-8 isoform X1 [K09293]
  ZEB1 (100076732): zinc finger E-box-binding homeobox 1 isoform X1 [K09299]
  TLX1 (100080821): T-cell leukemia homeobox protein 1 [K09340]
  PBX1 (100077375): pre-B-cell leukemia transcription factor 1 [K09355]
  PAX5 (100078238): paired box protein 5 [K09383]
  ETV1 (103171380): ets translocation variant 1 [K09431]
  ERG (100079009): transcriptional regulator ERG [K09435]
  FLI1 (100092331): friend leukemia integration 1 transcription factor [K09436]
  FEV (114811993): ETS oncogene family protein FEV [K09437]
  SPI1 (100076432): transcription factor PU.1 isoform X1 [K09438]
  100079117: microphthalmia-associated transcription factor-like [K09455]
  MITF (100091078): microphthalmia-associated transcription factor isoform X1 [K09455]
  TMPRSS2 (100080302): transmembrane protease serine 2 isoform X1 [K09633; EC 3.4.21.122]
  103170567: interleukin 8 [K10030]
  CEBPB (103165264): CCAAT/enhancer-binding protein beta [K10048]
  CEBPE (100087091): CCAAT/enhancer binding protein (C/EBP), epsilon [K10051]
  RUNX1T1 (100073405): protein CBFA2T1 isoform X2 [K10053]
  PML (100076474): protein PML-like [K10054; EC 2.3.2.-]
  ZBTB16 (100075814): zinc finger and BTB domain-containing protein 16 [K10055]
  JUP (100086720): junction plakoglobin isoform X1 [K10056]
  IGFBP3 (100076387): insulin-like growth factor-binding protein 3-like [K10138]
  DDB2 (100088212): DNA damage-binding protein 2-like [K10140]
  CCND2 (100088940): G1/S-specific cyclin-D2-like [K10151]
  ZBTB17 (100076280): zinc finger and BTB domain-containing protein 17-like [K10500]
  100078139: T-cell receptor beta chain T17T-22-like [K10785]
  100681399: T-cell receptor beta chain T17T-22-like [K10785]
  MPO (100078069): myeloperoxidase isoform X1 [K10789; EC 1.11.2.2]
  100076264: histone H3.3A [K11253]
  100077438: histone H3.3A [K11253]
  100078536: histone H3-like [K11253]
  100079219: uncharacterized protein LOC100079219 [K11253]
  100084219: histone H3 [K11253]
  100089717: histone H3.3A [K11253]
  100092203: uncharacterized protein LOC100092203 [K11253]
  100093165: histone H3 [K11253]
  100093188: histone H3-like [K11253]
  100093260: uncharacterized protein LOC100093260 [K11253]
  100093334: histone H3-like [K11253]
  114808000: histone H3 [K11253]
  114808073: histone H3 [K11253]
  120638153: histone H3 [K11253]
  SUPT3H (100087463): transcription initiation protein SPT3 homolog isoform X1 [K11313]
  NSD2 (100086259): Wolf-Hirschhorn syndrome candidate 1 [K11424; EC 2.1.1.357]
  DOT1L (100088528): histone-lysine N-methyltransferase, H3 lysine-79 specific isoform X1 [K11427; EC 2.1.1.360]
  KDM6A (100081798): lysine-specific demethylase 6A isoform X1 [K11447; EC 1.14.11.68]
  JMJD1C (100079866): probable JmjC domain-containing histone demethylation protein 2C isoform X1 [K11449; EC 1.14.11.-]
  100075752: polycomb complex protein BMI-1 [K11459]
  SIN3A (100081304): paired amphipathic helix protein Sin3a [K11644]
  DDX5 (100079853): DEAD (Asp-Glu-Ala-Asp) box helicase 5 [K12823; EC 5.6.2.7]
  FUS (100087740): RNA-binding protein FUS isoform X1 [K13098]
  PRCC (103169137): proline-rich protein PRCC [K13105]
  EWSR1 (100086321): RNA-binding protein EWS isoform X1 [K13209]
  BAK1 (114813317): bcl-2 homologous antagonist/killer isoform X1 [K14021]
  NFKBIZ (100089070): NF-kappa-B inhibitor zeta [K14242]
  TAF15 (100089670): TATA-binding protein-associated factor 2N-like [K14651]
  MEN1 (103169404): menin [K14970]
  AFF1 (100085607): AF4/FMR2 family member 1 isoform X3 [K15184]
  MLLT1 (100082585): protein ENL isoform X1 [K15187]
  MLLT3 (100082672): protein AF-9 isoform X6 [K15187]
  114808748: protein ENL-like isoform X1 [K15187]
  CCNT1 (100081231): cyclin-T1 [K15188]
  CCNT2 (100089894): cyclin-T2 isoform X1 [K15188]
  SLC45A3 (100085616): solute carrier family 45 member 3 [K15379]
  ARNT2 (100092280): aryl hydrocarbon receptor nuclear translocator 2 isoform X3 [K15589]
  ETV4 (100087347): ets translocation variant 4 [K15592]
  ETV5 (100087621): ets translocation variant 5 [K15593]
  LYL1 (100079450): protein lyl-1 [K15604]
  KLF3 (100091522): krueppel-like factor 3 [K15605]
  TLX3 (114806584): T-cell leukemia homeobox protein 3 [K15607]
  PBX3 (100077727): pre-B-cell leukemia transcription factor 3 [K15610]
  LMO2 (114810262): rhombotin-2 [K15612]
  MEIS1 (100078403): homeobox protein Meis1 [K15613]
  SIX1 (114816621): homeobox protein SIX1 [K15614]
  SIX4 (100087264): homeobox protein SIX4 [K15615]
  EYA1 (100090225): eyes absent homolog 1 [K15616; EC 3.1.3.48]
  LDB1 (100080236): LIM domain-binding protein 1 isoform X1 [K15617]
  BCL6 (100080402): B-cell lymphoma 6 protein isoform X2 [K15618]
  SPINT1 (100089180): kunitz-type protease inhibitor 1 [K15619]
  BAIAP3 (100074872): BAI1-associated protein 3 [K15621]
  MLF1 (100085399): myeloid leukemia factor 1 [K15622]
  SS18 (100073669): protein SSXT isoform X1 [K15623]
  SS18L1 (100074290): calcium-responsive transactivator [K15623]
  ASPSCR1 (103167506): tether containing UBX domain for GLUT4 [K15627]
  100077243: inhibitor of apoptosis protein-like [K16060]
  HOXA10 (100077626): homrobox protein Hox-A10 [K17443]
  ID2 (100084227): DNA-binding protein inhibitor ID-2-like [K17693]
  DUSP6 (114816698): dual specificity protein phosphatase 6 [K21946; EC 3.1.3.16, 3.1.3.48]
  HOXA9 (100077575): homeobox protein Hox-A9 [K21950]
  HOXA11 (100077672): homeobox protein Hox-A11 [K21951]
  BCL11B (100081882): B-cell lymphoma/leukemia 11B [K22046]

Name of this pathway: Transcriptional misregulation in cancer - Ornithorhynchus anatinus (platypus)
KEGG pathway oaa05202
Class: Human Diseases > Cancer: overview

In tumor cells, genes encoding transcription factors (TFs) are often amplified, deleted, rearranged via chromosomal translocation and inversion, or subjected to point mutations that result in a gain- or loss-of- function. In hematopoietic cancers and solid tumors, the translocations and inversions increase or deregulate transcription of the oncogene. Recurrent chromosome translocations generate novel fusion oncoproteins, which are common in myeloid cancers and soft-tissue sarcomas. The fusion proteins have aberrant transcriptional function compared to their wild-type counterparts. These fusion transcription factors alter expression of target genes, and thereby result in a variety of altered cellular properties that contribute to the tumourigenic process.
